676752788 targets
Sisymbrium irio, PlantRegMap

Method: promoter scan with the factor's binding motif, no further support

Genes with the motif in their promoter (2543):
676695334, 676695644, 676695698, 676695868, 676696116, 676696352, 676696390, 676696418, 676696448, 676696594, 676696786, 676697060, 676697068, 676697112, 676697240, 676697804, 676697870, 676698022, 676698126, 676698324, 676698394, 676698690, 676698782, 676698786, 676698788,
676698990, 676699186, 676699244, 676699296, 676699390, 676699494, 676699554, 676699572, 676699774, 676699958, 676700062, 676700100, 676700404, 676700414, 676700554, 676700580, 676700714, 676700762, 676700980, 676701016, 676701022, 676701078, 676701106, 676701124, 676701176,
676701202, 676701468, 676701518, 676701528, 676701568, 676701592, 676701708, 676701774, 676701782, 676701842, 676702008, 676702040, 676702194, 676702232, 676702292, 676702312, 676702378, 676702414, 676702478, 676702574, 676702896, 676702920, 676703026, 676703086, 676703182,
676703276, 676703354, 676703544, 676703570, 676703604, 676703614, 676703728, 676703818, 676703862, 676703878, 676703952, 676703964, 676703986, 676704030, 676704178, 676704254, 676704388, 676704580, 676704656, 676704684, 676704764, 676704766, 676704794, 676704802, 676704846,
676704904, 676704960, 676705040, 676705056, 676705100, 676705140, 676705286, 676705328, 676705374, 676705380, 676705408, 676705414, 676705460, 676705492, 676705494, 676705500, 676705528, 676705596, 676705612, 676705656, 676705660, 676705680, 676705754, 676705774, 676705912,
676705918, 676705926, 676705948, 676706036, 676706062, 676706102, 676706140, 676706160, 676706206, 676706302, 676706340, 676706346, 676706430, 676706456, 676706636, 676706676, 676706722, 676706724, 676706732, 676706810, 676706846, 676706920, 676706922, 676706924, 676706954,
676706956, 676706982, 676706998, 676707016, 676707024, 676707124, 676707160, 676707172, 676707178, 676707244, 676707258, 676707268, 676707274, 676707294, 676707320, 676707326, 676707338, 676707354, 676707374, 676707392, 676707456, 676707484, 676707500, 676707560, 676707568,
676707612, 676707622, 676707630, 676707662, 676707788, 676707824, 676707836, 676707848, 676707856, 676707866, 676707870, 676707876, 676707952, 676708016, 676708078, 676708116, 676708132, 676708164, 676708226, 676708234, 676708326, 676708340, 676708404, 676708414, 676708444,
676708482, 676708536, 676708560, 676708638, 676708690, 676708700, 676708850, 676708934, 676708942, 676708960, 676709096, 676709102, 676709104, 676709108, 676709114, 676709116, 676709140, 676709176, 676709188, 676709220, 676709252, 676709332, 676709372, 676709374, 676709376,
676709378, 676709396, 676709412, 676709440, 676709490, 676709572, 676709718, 676709784, 676709862, 676709866, 676709872, 676709876, 676709878, 676709920, 676709940, 676709958, 676709982, 676710112, 676710166, 676710514, 676710638, 676710656, 676710658, 676710682, 676710728,
676710730, 676710762, 676710792, 676710804, 676710816, 676710884, 676710962, 676710972, 676710976, 676710978, 676711032, 676711042, 676711050, 676711090, 676711144, 676711148, 676711178, 676711262, 676711314, 676711394, 676711414, 676711470, 676711520, 676711568, 676711580,
676711598, 676711692, 676711766, 676711792, 676711802, 676711822, 676711828, 676711840, 676711976, 676712010, 676712056, 676712126, 676712174, 676712240, 676712262, 676712272, 676712276, 676712288, 676712446, 676712456, 676712550, 676712572, 676712642, 676712686, 676712696,
676712698, 676712734, 676712736, 676712774, 676712838, 676712890, 676712926, 676712938, 676712952, 676713042, 676713060, 676713080, 676713148, 676713156, 676713194, 676713228, 676713236, 676713254, 676713270, 676713314, 676713344, 676713398, 676713574, 676713586, 676713616,
676713622, 676713672, 676713738, 676713784, 676713800, 676713802, 676713804, 676713896, 676713932, 676713970, 676713972, 676714036, 676714070, 676714116, 676714256, 676714258, 676714268, 676714318, 676714324, 676714386, 676714458, 676714594, 676714632, 676714634, 676714646,
676714654, 676714690, 676714694, 676714698, 676714712, 676714786, 676714794, 676714810, 676714816, 676714884, 676714892, 676714926, 676714948, 676715066, 676715102, 676715106, 676715108, 676715240, 676715256, 676715298, 676715310, 676715312, 676715314, 676715334, 676715340,
676715376, 676715424, 676715426, 676715454, 676715474, 676715480, 676715524, 676715624, 676715626, 676715682, 676715692, 676715694, 676715726, 676715728, 676715902, 676715948, 676715950, 676716000, 676716020, 676716158, 676716240, 676716274, 676716276, 676716346, 676716516,
676716588, 676716590, 676716600, 676716640, 676716690, 676716746, 676716780, 676716796, 676716818, 676716828, 676716832, 676716834, 676716864, 676716880, 676716900, 676716928, 676716980, 676717078, 676717090, 676717092, 676717138, 676717152, 676717156, 676717170, 676717196,
676717212, 676717258, 676717304, 676717340, 676717350, 676717390, 676717474, 676717498, 676717512, 676717514, 676717528, 676717720, 676717754, 676717762, 676717764, 676717830, 676717850, 676717864, 676717886, 676717892, 676717908, 676717914, 676717918, 676717994, 676718006,
676718050, 676718066, 676718078, 676718102, 676718142, 676718174, 676718230, 676718256, 676718342, 676718358, 676718370, 676718372, 676718382, 676718416, 676718428, 676718484, 676718552, 676718596, 676718628, 676718752, 676718876, 676718888, 676718920, 676718926, 676718930,
676718970, 676718972, 676719104, 676719134, 676719176, 676719184, 676719318, 676719366, 676719414, 676719482, 676719526, 676719532, 676719592, 676719754, 676719840, 676719940, 676720008, 676720044, 676720116, 676720140, 676720192, 676720198, 676720218, 676720240, 676720254,
676720262, 676720376, 676720380, 676720460, 676720504, 676720526, 676720532, 676720556, 676720558, 676720560, 676720572, 676720576, 676720634, 676720636, 676720664, 676720676, 676720710, 676720714, 676720750, 676720814, 676720842, 676720902, 676720950, 676720964, 676720998,
676721006, 676721008, 676721014, 676721048, 676721064, 676721066, 676721092, 676721094, 676721112, 676721146, 676721166, 676721256, 676721278, 676721302, 676721336, 676721352, 676721360, 676721406, 676721556, 676721590, 676721592, 676721604, 676721674, 676721686, 676721688,
676721702, 676721708, 676721726, 676721866, 676721900, 676721968, 676721974, 676721996, 676722002, 676722026, 676722190, 676722210, 676722254, 676722322, 676722340, 676722368, 676722462, 676722498, 676722510, 676722538, 676722590, 676722598, 676722650, 676722652, 676722654,
676722758, 676722760, 676722794, 676722796, 676722942, 676722976, 676722982, 676723098, 676723104, 676723106, 676723188, 676723238, 676723256, 676723340, 676723372, 676723374, 676723394, 676723458, 676723506, 676723508, 676723534, 676723556, 676723610, 676723612, 676723620,
676723634, 676723716, 676723720, 676723744, 676723748, 676723756, 676723814, 676723820, 676723900, 676723952, 676724058, 676724086, 676724114, 676724118, 676724134, 676724142, 676724162, 676724174, 676724224, 676724254, 676724256, 676724268, 676724306, 676724388, 676724432,
676724458, 676724476, 676724534, 676724586, 676724614, 676724616, 676724636, 676724666, 676724670, 676724788, 676724798, 676724890, 676724976, 676725016, 676725040, 676725048, 676725068, 676725134, 676725136, 676725232, 676725236, 676725238, 676725240, 676725294, 676725298,
676725358, 676725382, 676725420, 676725458, 676725466, 676725608, 676725712, 676725740, 676725756, 676725840, 676725992, 676726032, 676726060, 676726108, 676726118, 676726122, 676726212, 676726216, 676726372, 676726386, 676726390, 676726400, 676726414, 676726472, 676726506,
676726508, 676726512, 676726656, 676726658, 676726680, 676726702, 676726712, 676726784, 676726786, 676726804, 676726818, 676726890, 676726908, 676726924, 676726982, 676727014, 676727020, 676727026, 676727064, 676727102, 676727104, 676727108, 676727150, 676727210, 676727214,
676727240, 676727264, 676727302, 676727374, 676727382, 676727404, 676727408, 676727410, 676727454, 676727474, 676727562, 676727634, 676727650, 676727732, 676727758, 676727864, 676727890, 676727892, 676727910, 676727914, 676727942, 676728004, 676728100, 676728152, 676728214,
676728226, 676728228, 676728278, 676728296, 676728344, 676728350, 676728428, 676728498, 676728524, 676728532, 676728606, 676728614, 676728646, 676728684, 676728698, 676728718, 676728736, 676728764, 676728794, 676728804, 676728812, 676728820, 676728864, 676728866, 676728922,
676728928, 676728942, 676728956, 676729030, 676729098, 676729108, 676729122, 676729130, 676729144, 676729170, 676729174, 676729232, 676729252, 676729264, 676729274, 676729294, 676729308, 676729350, 676729364, 676729406, 676729556, 676729560, 676729572, 676729602, 676729610,
676729614, 676729690, 676729732, 676729756, 676729758, 676729766, 676729918, 676729940, 676729950, 676729970, 676730046, 676730096, 676730104, 676730110, 676730134, 676730136, 676730214, 676730232, 676730258, 676730296, 676730298, 676730306, 676730358, 676730408, 676730430,
676730442, 676730450, 676730452, 676730474, 676730484, 676730590, 676730620, 676730666, 676730672, 676730712, 676730724, 676730848, 676730916, 676730946, 676730972, 676730992, 676730994, 676731002, 676731006, 676731100, 676731222, 676731266, 676731270, 676731280, 676731388,
676731390, 676731428, 676731430, 676731452, 676731514, 676731580, 676731618, 676731746, 676731832, 676731894, 676731900, 676732004, 676732028, 676732042, 676732174, 676732234, 676732282, 676732284, 676732308, 676732312, 676732372, 676732388, 676732394, 676732398, 676732402,
676732406, 676732412, 676732470, 676732536, 676732580, 676732654, 676732734, 676732766, 676732804, 676732806, 676732822, 676732860, 676732866, 676732880, 676732882, 676732884, 676732914, 676732920, 676732960, 676732962, 676732996, 676733076, 676733160, 676733234, 676733258,
676733276, 676733280, 676733308, 676733318, 676733412, 676733426, 676733548, 676733578, 676733582, 676733594, 676733600, 676733606, 676733712, 676733718, 676733864, 676733970, 676734000, 676734018, 676734096, 676734122, 676734140, 676734174, 676734202, 676734228, 676734230,
676734292, 676734324, 676734346, 676734348, 676734430, 676734450, 676734452, 676734576, 676734590, 676734602, 676734604, 676734606, 676734686, 676734756, 676734780, 676734794, 676734814, 676734876, 676734880, 676734976, 676735004, 676735026, 676735072, 676735076, 676735102,
676735118, 676735122, 676735128, 676735138, 676735202, 676735210, 676735214, 676735258, 676735282, 676735328, 676735392, 676735504, 676735508, 676735566, 676735572, 676735582, 676735590, 676735648, 676735684, 676735686, 676735732, 676735786, 676735822, 676735828, 676735836,
676735840, 676735854, 676735866, 676735978, 676736000, 676736072, 676736158, 676736190, 676736252, 676736302, 676736316, 676736400, 676736538, 676736572, 676736632, 676736638, 676736664, 676736666, 676736746, 676736758, 676736832, 676736846, 676736902, 676736938, 676736954,
676737110, 676737132, 676737136, 676737170, 676737174, 676737210, 676737212, 676737222, 676737274, 676737318, 676737326, 676737332, 676737360, 676737400, 676737410, 676737446, 676737492, 676737506, 676737676, 676737678, 676737688, 676737784, 676737906, 676737966, 676737982,
676737984, 676737994, 676738162, 676738178, 676738366, 676738384, 676738396, 676738464, 676738510, 676738530, 676738538, 676738668, 676738778, 676738852, 676739044, 676739046, 676739078, 676739100, 676739146, 676739148, 676739158, 676739196, 676739270, 676739274, 676739300,
676739308, 676739314, 676739456, 676739586, 676739614, 676739652, 676739680, 676739682, 676739694, 676739698, 676739702, 676739710, 676739770, 676739854, 676739982, 676739984, 676739988, 676740044, 676740052, 676740146, 676740156, 676740264, 676740382, 676740388, 676740486,
676740488, 676740540, 676740552, 676740598, 676740622, 676740642, 676740660, 676740678, 676740806, 676740834, 676740836, 676740924, 676740962, 676741038, 676741054, 676741112, 676741114, 676741158, 676741262, 676741336, 676741380, 676741398, 676741414, 676741490, 676741508,
676741654, 676741656, 676741666, 676741740, 676741770, 676741834, 676741904, 676741948, 676742004, 676742050, 676742088, 676742132, 676742138, 676742176, 676742196, 676742232, 676742268, 676742330, 676742444, 676742456, 676742482, 676742484, 676742496, 676742524, 676742526,
676742528, 676742562, 676742564, 676742640, 676742642, 676742674, 676742716, 676742734, 676742736, 676742758, 676742778, 676742832, 676742852, 676742858, 676742884, 676742928, 676742930, 676742950, 676742966, 676743062, 676743070, 676743122, 676743126, 676743144, 676743208,
676743228, 676743272, 676743274, 676743280, 676743284, 676743474, 676743484, 676743508, 676743518, 676743522, 676743534, 676743540, 676743562, 676743594, 676743644, 676743822, 676743848, 676743896, 676743918, 676744006, 676744050, 676744052, 676744110, 676744120, 676744144,
676744156, 676744188, 676744198, 676744216, 676744270, 676744282, 676744288, 676744308, 676744350, 676744352, 676744402, 676744478, 676744576, 676744650, 676744724, 676744734, 676744826, 676744840, 676744844, 676744862, 676744980, 676745026, 676745028, 676745114, 676745216,
676745412, 676745418, 676745474, 676745590, 676745628, 676745640, 676745664, 676745696, 676745700, 676745710, 676745734, 676745758, 676745760, 676745770, 676745800, 676745810, 676745812, 676745894, 676745940, 676745948, 676745950, 676745956, 676745986, 676746040, 676746062,
676746068, 676746076, 676746080, 676746134, 676746218, 676746330, 676746422, 676746494, 676746518, 676746528, 676746548, 676746602, 676746646, 676746690, 676746718, 676746756, 676746824, 676746838, 676746846, 676746848, 676746866, 676746888, 676746976, 676747064, 676747126,
676747274, 676747328, 676747330, 676747334, 676747468, 676747472, 676747476, 676747498, 676747530, 676747538, 676747658, 676747668, 676747672, 676747682, 676747686, 676747690, 676747694, 676747698, 676747722, 676747744, 676747822, 676747844, 676747846, 676747862, 676747912,
676747934, 676747968, 676747984, 676748042, 676748056, 676748098, 676748102, 676748106, 676748128, 676748138, 676748184, 676748252, 676748260, 676748276, 676748370, 676748372, 676748386, 676748442, 676748446, 676748448, 676748454, 676748496, 676748576, 676748632, 676748684,
676748724, 676748776, 676748778, 676748852, 676748902, 676748908, 676748946, 676748968, 676749050, 676749084, 676749118, 676749138, 676749166, 676749170, 676749194, 676749214, 676749296, 676749298, 676749330, 676749338, 676749360, 676749362, 676749368, 676749428, 676749444,
676749452, 676749492, 676749494, 676749518, 676749522, 676749528, 676749576, 676749610, 676749724, 676749846, 676749872, 676749910, 676749954, 676749984, 676750030, 676750056, 676750068, 676750088, 676750098, 676750112, 676750154, 676750180, 676750220, 676750226, 676750246,
676750262, 676750302, 676750362, 676750458, 676750546, 676750586, 676750596, 676750628, 676750640, 676750648, 676750686, 676750750, 676750784, 676750786, 676750824, 676750854, 676750856, 676750956, 676751026, 676751070, 676751124, 676751138, 676751174, 676751212, 676751216,
676751240, 676751296, 676751298, 676751300, 676751304, 676751330, 676751348, 676751356, 676751384, 676751410, 676751416, 676751420, 676751422, 676751438, 676751440, 676751458, 676751538, 676751574, 676751576, 676751602, 676751606, 676751628, 676751634, 676751672, 676751698,
676751718, 676751732, 676751762, 676751780, 676751784, 676751802, 676751804, 676751816, 676751834, 676751890, 676751894, 676751938, 676752000, 676752042, 676752066, 676752092, 676752096, 676752204, 676752206, 676752272, 676752274, 676752288, 676752292, 676752502, 676752504,
676752530, 676752542, 676752572, 676752580, 676752638, 676752654, 676752692, 676752700, 676752766, 676752806, 676752810, 676752812, 676752820, 676752860, 676752928, 676752994, 676753002, 676753012, 676753016, 676753044, 676753054, 676753062, 676753090, 676753102, 676753118,
676753140, 676753206, 676753252, 676753278, 676753290, 676753352, 676753390, 676753398, 676753484, 676753506, 676753522, 676753600, 676753618, 676753634, 676753678, 676753730, 676753738, 676753804, 676753828, 676753900, 676753922, 676754000, 676754026, 676754028, 676754050,
676754054, 676754066, 676754092, 676754104, 676754128, 676754130, 676754138, 676754158, 676754236, 676754240, 676754260, 676754268, 676754286, 676754330, 676754404, 676754424, 676754432, 676754442, 676754474, 676754556, 676754694, 676754714, 676754818, 676754838, 676754842,
676754876, 676754970, 676754990, 676755006, 676755018, 676755084, 676755192, 676755304, 676755342, 676755382, 676755418, 676755560, 676755584, 676755612, 676755614, 676755616, 676755650, 676755738, 676755782, 676755794, 676755800, 676755818, 676755892, 676755914, 676755938,
676755970, 676755994, 676756078, 676756110, 676756124, 676756212, 676756302, 676756388, 676756430, 676756494, 676756504, 676756522, 676756580, 676756598, 676756616, 676756630, 676756690, 676756710, 676756714, 676756730, 676756732, 676756784, 676756834, 676756872, 676756892,
676756894, 676756926, 676756956, 676757052, 676757058, 676757074, 676757110, 676757132, 676757152, 676757338, 676757360, 676757362, 676757434, 676757594, 676757596, 676757612, 676757626, 676757628, 676757660, 676757702, 676757706, 676757726, 676757774, 676757792, 676757860,
676758028, 676758048, 676758054, 676758100, 676758106, 676758128, 676758148, 676758212, 676758216, 676758230, 676758248, 676758274, 676758284, 676758310, 676758314, 676758348, 676758358, 676758360, 676758390, 676758450, 676758492, 676758508, 676758512, 676758520, 676758530,
676758628, 676758654, 676758702, 676758708, 676758724, 676758742, 676758788, 676758826, 676758828, 676758854, 676758884, 676758892, 676758900, 676758906, 676759010, 676759050, 676759060, 676759142, 676759156, 676759168, 676759176, 676759184, 676759188, 676759264, 676759288,
676759292, 676759312, 676759354, 676759356, 676759366, 676759372, 676759408, 676759416, 676759454, 676759486, 676759514, 676759542, 676759544, 676759552, 676759556, 676759576, 676759582, 676759610, 676759612, 676759650, 676759652, 676759670, 676759682, 676759688, 676759696,
676759726, 676759792, 676759850, 676759854, 676760038, 676760046, 676760146, 676760196, 676760234, 676760256, 676760268, 676760310, 676760312, 676760326, 676760340, 676760402, 676760412, 676760512, 676760530, 676760560, 676760688, 676760746, 676760800, 676760812, 676760828,
676760838, 676760874, 676760892, 676760894, 676760968, 676761022, 676761026, 676761032, 676761046, 676761090, 676761136, 676761148, 676761180, 676761230, 676761236, 676761246, 676761276, 676761350, 676761352, 676761364, 676761366, 676761402, 676761430, 676761456, 676761466,
676761468, 676761472, 676761536, 676761538, 676761596, 676761606, 676761608, 676761946, 676761948, 676762084, 676762106, 676762148, 676762168, 676762200, 676762210, 676762244, 676762304, 676762334, 676762396, 676762494, 676762496, 676762508, 676762554, 676762588, 676762596,
676762604, 676762634, 676762664, 676762682, 676762686, 676762688, 676762706, 676762708, 676762806, 676762808, 676762818, 676762830, 676762834, 676762864, 676762892, 676763014, 676763060, 676763062, 676763084, 676763172, 676763174, 676763198, 676763222, 676763280, 676763438,
676763446, 676763452, 676763466, 676763470, 676763534, 676763540, 676763548, 676763554, 676763594, 676763598, 676763638, 676763670, 676763790, 676763804, 676763828, 676763852, 676763890, 676763918, 676764030, 676764214, 676764320, 676764358, 676764410, 676764412, 676764422,
676764424, 676764456, 676764464, 676764502, 676764512, 676764526, 676764554, 676764558, 676764586, 676764664, 676764808, 676764918, 676764938, 676764946, 676764986, 676765058, 676765080, 676765082, 676765084, 676765122, 676765184, 676765236, 676765334, 676765356, 676765388,
676765466, 676765514, 676765588, 676765728, 676765744, 676765764, 676765784, 676765888, 676765892, 676765994, 676766040, 676766074, 676766082, 676766110, 676766170, 676766184, 676766186, 676766216, 676766238, 676766258, 676766296, 676766308, 676766370, 676766372, 676766384,
676766450, 676766556, 676766598, 676766632, 676766640, 676766672, 676766768, 676766806, 676766844, 676766912, 676766960, 676766962, 676766978, 676767026, 676767048, 676767082, 676767084, 676767128, 676767184, 676767186, 676767232, 676767318, 676767408, 676767434, 676767442,
676767476, 676767482, 676767562, 676767592, 676767682, 676767880, 676767924, 676767992, 676768090, 676768160, 676768250, 676768498, 676768530, 676768532, 676768536, 676768582, 676768588, 676768706, 676768714, 676768744, 676768780, 676768844, 676768848, 676768890, 676768972,
676769054, 676769070, 676769144, 676769260, 676769328, 676769356, 676769376, 676769448, 676769468, 676769480, 676769482, 676769502, 676769600, 676769638, 676769674, 676769764, 676769790, 676769794, 676769796, 676770072, 676770142, 676770188, 676770240, 676770264, 676770326,
676770388, 676770412, 676770448, 676770460, 676770606, 676770640, 676770684, 676770686, 676770840, 676770892, 676770898, 676771028, 676771034, 676771080, 676771090, 676771108, 676771114, 676771188, 676771198, 676771210, 676771230, 676771236, 676771250, 676771252, 676771312,
676771320, 676771392, 676771432, 676771454, 676771496, 676771502, 676771508, 676771542, 676771596, 676771628, 676771630, 676771646, 676771712, 676771714, 676771724, 676771794, 676771844, 676771874, 676771892, 676771904, 676771926, 676771956, 676771964, 676771996, 676772030,
676772054, 676772068, 676772168, 676772172, 676772194, 676772232, 676772282, 676772300, 676772324, 676772350, 676772352, 676772374, 676772380, 676772420, 676772622, 676772638, 676772668, 676772742, 676772778, 676772786, 676772798, 676772800, 676772872, 676772886, 676772888,
676772960, 676773044, 676773080, 676773156, 676773168, 676773232, 676773268, 676773284, 676773286, 676773310, 676773476, 676773502, 676773506, 676773608, 676773626, 676773634, 676773786, 676773852, 676773864, 676773886, 676773920, 676773936, 676773940, 676773980, 676773994,
676774016, 676774018, 676774020, 676774092, 676774094, 676774236, 676774296, 676774356, 676774410, 676774412, 676774478, 676774538, 676774552, 676774568, 676774754, 676774756, 676774830, 676774938, 676774992, 676775024, 676775140, 676775160, 676775172, 676775288, 676775300,
676775312, 676775360, 676775502, 676775618, 676775620, 676775626, 676775656, 676775754, 676775772, 676775854, 676775880, 676775890, 676776032, 676776130, 676776194, 676776200, 676776222, 676776234, 676776236, 676776328, 676776344, 676776414, 676776462, 676776486, 676776596,
676776664, 676776676, 676776724, 676776752, 676776818, 676776856, 676776864, 676776880, 676776922, 676776928, 676776932, 676776950, 676777016, 676777082, 676777114, 676777128, 676777146, 676777182, 676777188, 676777212, 676777262, 676777278, 676777306, 676777330, 676777470,
676777498, 676777558, 676777628, 676777656, 676777670, 676777684, 676777740, 676777742, 676777796, 676777800, 676777838, 676777864, 676777916, 676777956, 676778000, 676778018, 676778032, 676778062, 676778112, 676778182, 676778184, 676778210, 676778334, 676778358, 676778456,
676778508, 676778510, 676778580, 676778582, 676778606, 676778846, 676778930, 676779062, 676779068, 676779084, 676779106, 676779190, 676779250, 676779284, 676779300, 676779344, 676779348, 676779364, 676779374, 676779396, 676779498, 676779598, 676779660, 676779680, 676779694,
676779706, 676779708, 676779722, 676779738, 676779826, 676779832, 676779852, 676779858, 676779860, 676779950, 676779968, 676780010, 676780030, 676780074, 676780086, 676780118, 676780122, 676780138, 676780140, 676780190, 676780224, 676780284, 676780292, 676780408, 676780480,
676780512, 676780580, 676780596, 676780674, 676780676, 676780700, 676780712, 676780756, 676780826, 676780840, 676780872, 676780890, 676780974, 676780976, 676780994, 676781014, 676781034, 676781036, 676781038, 676781040, 676781086, 676781104, 676781116, 676781146, 676781150,
676781158, 676781168, 676781176, 676781202, 676781224, 676781254, 676781284, 676781302, 676781316, 676781320, 676781334, 676781338, 676781354, 676781366, 676781368, 676781404, 676781420, 676781422, 676781448, 676781460, 676781466, 676781482, 676781486, 676781550, 676781588,
676781612, 676781658, 676781682, 676781708, 676781762, 676781772, 676781840, 676781908, 676781910, 676781962, 676781964, 676782000, 676782058, 676782062, 676782188, 676782260, 676782262, 676782356, 676782444, 676782474, 676782476, 676782516, 676782554, 676782556, 676782578,
676782600, 676782604, 676782628, 676782640, 676782642, 676782646, 676782662, 676782666, 676782674, 676782680, 676782716, 676782822, 676782830, 676782852, 676782870, 676782956, 676782966, 676782988, 676783004, 676783006, 676783116, 676783194, 676783282, 676783392, 676783432,
676783528, 676783568, 676783574, 676783618, 676783702, 676783758, 676783904, 676783944, 676784010, 676784082, 676784092, 676784150, 676784196, 676784288, 676784300, 676784314, 676784320, 676784360, 676784374, 676784418, 676784436, 676784458, 676784466, 676784506, 676784560,
676784584, 676784586, 676784646, 676784656, 676784686, 676784732, 676784742, 676784768, 676784820, 676784866, 676784904, 676784918, 676784992, 676785002, 676785004, 676785090, 676785120, 676785142, 676785180, 676785186, 676785238, 676785272, 676785292, 676785298, 676785314,
676785352, 676785356, 676785364, 676785398, 676785420, 676785496, 676785538, 676785566, 676785608, 676785618, 676785652, 676785668, 676785696, 676785726, 676785750, 676785768, 676785810, 676786038, 676786044, 676786078, 676786096, 676786102, 676786182, 676786254, 676786504,
676786540, 676786542, 676786604, 676786606, 676786652, 676786682, 676786726, 676786754, 676786786, 676786868, 676786870, 676786882, 676786884, 676786890, 676786904, 676786922, 676786930, 676786934, 676786936, 676786938, 676786954, 676786986, 676787052, 676787086, 676787092,
676787096, 676787102, 676787166, 676787256, 676787340, 676787352, 676787366, 676787392, 676787396, 676787460, 676787466, 676787482, 676787528, 676787548, 676787672, 676787810, 676787834, 676787836, 676787864, 676787912, 676787966, 676787982, 676787988, 676787992, 676788056,
676788112, 676788116, 676788132, 676788210, 676788220, 676788334, 676788352, 676788406, 676788522, 676788614, 676788760, 676788762, 676788808, 676788968, 676789092, 676789104, 676789114, 676789116, 676789120, 676789160, 676789170, 676789182, 676789184, 676789186, 676789188,
676789198, 676789200, 676789222, 676789226, 676789292, 676789306, 676789316, 676789318, 676789336, 676789378, 676789400, 676789404, 676789432, 676789438, 676789444, 676789456, 676789520, 676789542, 676789622, 676789668, 676789728, 676789748, 676789764, 676789766, 676789772,
676789826, 676789878, 676789888, 676789942, 676790046, 676790138, 676790142, 676790180, 676790270, 676790278, 676790354, 676790356, 676790370, 676790404, 676790418, 676790422, 676790478, 676790616, 676790636, 676790660, 676790692, 676790734, 676790742, 676790834, 676790842,
676790850, 676790874, 676790882, 676790984, 676790986, 676791014, 676791018, 676791026, 676791046, 676791148, 676791186, 676791196, 676791200, 676791242, 676791290, 676791354, 676791426, 676791432, 676791466, 676791476, 676791520, 676791624, 676791642, 676791680, 676791714,
676791774, 676791840, 676791886, 676791930, 676791956, 676791958, 676791988, 676792004, 676792006, 676792068, 676792072, 676792166, 676792186, 676792204, 676792214, 676792332, 676792342, 676792352, 676792424, 676792482, 676792516, 676792534, 676792538, 676792574, 676792576,
676792578, 676792622, 676792650, 676792658, 676792676, 676792706, 676792716, 676792724, 676792758, 676792820, 676792886, 676792950, 676792968, 676792970, 676792984, 676793030, 676793064, 676793066, 676793106, 676793108, 676793202, 676793262, 676793290, 676793340, 676793356,
676793366, 676793414, 676793424, 676793428, 676793436, 676793458, 676793480, 676793566, 676793568, 676793638, 676793718, 676793806, 676793916, 676793994, 676794010, 676794064, 676794078, 676794080, 676794192, 676794258, 676794286, 676794328, 676794376, 676794412, 676794414,
676794422, 676794450, 676794464, 676794618, 676794686, 676794736, 676794784, 676794786, 676794790, 676794870, 676794996, 676795006, 676795014, 676795022, 676795024, 676795026, 676795030, 676795046
